1,6-anhydro-N-acetylmuramate degradation in Methylovulum psychrotolerans

Class: Amino-sugar metabolism. Proteins placed by automatic annotation (unreviewed entries).

Member: anhydro-N-acetylmuramic acid kinase (EC 2.7.1.170). Genes: anmK (AADEFJLK_00641, A0A2S5CS08)
  1,6-anhydro-N-acetyl-beta-muramate + ATP + H2O = N-acetyl-D-muramate 6-phosphate + ADP + H(+) [RHEA:24952]
